A KEGG organism pathway
Organism: Glycine max (soybean) (Eukaryotes > Plants > Eudicots > Pea family)
The steps and any description are KEGG's general ones. This genome's genes are matched to them by orthology.

[Reactions]
* trans-2,3-Dehydroacyl-CoA => Acyl-CoA. Acyl-CoA + NADP+ <=> trans-2,3-Dehydroacyl-CoA + NADPH + H+ (R07162, EC 1.3.1.38). Catalysed by mitochondrial enoyl-[acyl-carrier protein] reductase / trans-2-enoyl-CoA reductase: 100810089.
* trans-Hex-2-enoyl-CoA => Hexanoyl-CoA. trans-Hex-2-enoyl-CoA + NADPH + H+ <=> Hexanoyl-CoA + NADP+ (R06985, EC 1.3.1.38). Catalysed by mitochondrial enoyl-[acyl-carrier protein] reductase / trans-2-enoyl-CoA reductase: 100810089.
* trans-Oct-2-enoyl-CoA => Octanoyl-CoA. Octanoyl-CoA + NADP+ <=> trans-Oct-2-enoyl-CoA + NADPH + H+ (R03776, EC 1.3.1.38). Catalysed by mitochondrial enoyl-[acyl-carrier protein] reductase / trans-2-enoyl-CoA reductase: 100810089.
* trans-Dec-2-enoyl-CoA => Decanoyl-CoA. Decanoyl-CoA + NADP+ <=> trans-Dec-2-enoyl-CoA + NADPH + H+ (R04753, EC 1.3.1.38). Catalysed by mitochondrial enoyl-[acyl-carrier protein] reductase / trans-2-enoyl-CoA reductase: 100810089.
* 2-trans-Dodecenoyl-CoA => Lauroyl-CoA. Lauroyl-CoA + NADP+ <=> 2-trans-Dodecenoyl-CoA + NADPH + H+ (R03856, EC 1.3.1.38). Catalysed by mitochondrial enoyl-[acyl-carrier protein] reductase / trans-2-enoyl-CoA reductase: 100810089.
* trans-Tetradec-2-enoyl-CoA => Tetradecanoyl-CoA. Tetradecanoyl-CoA + NADP+ <=> trans-Tetradec-2-enoyl-CoA + NADPH + H+ (R03989, EC 1.3.1.38). Catalysed by mitochondrial enoyl-[acyl-carrier protein] reductase / trans-2-enoyl-CoA reductase: 100810089.
* trans-Hexadec-2-enoyl-CoA => Palmitoyl-CoA. Palmitoyl-CoA + NADP+ <=> trans-Hexadec-2-enoyl-CoA + NADPH + H+ (R01278, EC 1.3.1.38). Catalysed by mitochondrial enoyl-[acyl-carrier protein] reductase / trans-2-enoyl-CoA reductase: 100810089.
* Palmitoyl-CoA => Hexadecanoic acid. Palmitoyl-CoA + H2O <=> CoA + Hexadecanoic acid (R01274, EC 3.1.2.2, 3.1.2.22). Catalysed by acyl-coenzyme A thioesterase 1/2/4: 100781122, 100797680, 100803260, 100805018, 100813197; palmitoyl-protein thioesterase: 100809770, 100818013, 100818036, 102659903.
* Malonyl-CoA + Very-long-chain acyl-CoA => Very-long-chain 3-oxoacyl-CoA. Very-long-chain acyl-CoA + Malonyl-CoA <=> Very-long-chain 3-oxoacyl-CoA + CO2 + CoA (R10825, EC 2.3.1.199). Catalysed by 3-ketoacyl-CoA synthase: 100776052, 100776947, 100777403, 100778487, 100782027, 100783247, 100783404, 100784948, 100785983, 100790099, 100790385, 100790992, 100791995, 100794273, 100797395, DDKCS (100797855), 100801055, 100801121, 100803579, 100809149, 100810048, 100811728, 100813265, 100813868, 100815887, 100816382, 100816997, 100817884, 100818350, 100818799, 102669768.
* Very-long-chain 3-oxoacyl-CoA => Very-long-chain (3R)-3-hydroxyacyl-CoA. Very-long-chain (3R)-3-hydroxyacyl-CoA + NADP+ <=> Very-long-chain 3-oxoacyl-CoA + NADPH + H+ (R10826, EC 1.1.1.330). Catalysed by 17beta-estradiol 17-dehydrogenase / very-long-chain 3-oxoacyl-CoA reductase: 100814139, 100816067, 100817128.
* Very-long-chain (3R)-3-hydroxyacyl-CoA => Very-long-chain trans-2,3-dehydroacyl-CoA. Very-long-chain (3R)-3-hydroxyacyl-CoA <=> Very-long-chain trans-2,3-dehydroacyl-CoA + H2O (R10827, EC 4.2.1.134). Catalysed by very-long-chain (3R)-3-hydroxyacyl-CoA dehydratase: 100527150, 100527607, 100818356.
* Very-long-chain trans-2,3-dehydroacyl-CoA => Long-chain acyl-CoA. Very-long-chain acyl-CoA + NADP+ <=> Very-long-chain trans-2,3-dehydroacyl-CoA + NADPH + H+ (R10828, EC 1.3.1.93). Catalysed by very-long-chain enoyl-CoA reductase: 100780327, 100785393.
* Long-chain acyl-CoA => Long-chain fatty acid. Long-chain acyl-CoA + H2O <=> Long-chain fatty acid + CoA (R09450, EC 3.1.2.2). Catalysed by acyl-coenzyme A thioesterase 1/2/4: 100781122, 100797680, 100803260, 100805018, 100813197.

Name of this pathway: Fatty acid elongation - Glycine max (soybean)
KEGG pathway gmx00062
Class: Metabolism > Lipid metabolism

[Modules complete in this genome]
* Fatty acid elongation in endoplasmic reticulum (M00415)
